Organism: Sungouiella intermedia. Proteins placed by automatic annotation (unreviewed entries).

Other members. Genes: SAMEA4029010_CIC11G00000004435 (A0A1L0BAL9)

Pathway: L-lysine degradation via saccharopine pathway (amino-acid degradation) in Sungouiella intermedia.
